One subsystem of Photobacterium_phosphoreum_S49_bc44_testmultiplegenomes (TheMEMOLab/SalmonMicrobialGenomeAtlas_SMGA), a genome-scale metabolic model of Photobacterium phosphoreum: 9 reactions and 11 genes.
The model file names no subsystems; reactions are grouped by the subsystem or pathway that their identifiers have in BiGG, VMH, KEGG or MetaCyc, so a group may be only a fragment of its pathway.

1. GTP 7 8 8 9 dihydrolase diphosphate forming, EC 3.5.4.25
   3 H2O + GTP => 3 H+ + Diphosphate + Formate + 2 5 Diamino 6 hydroxy 4 5 phosphoribosylamino pyrimidine  (cytosol)
   Genes: Photobacterium_phosphoreum_S49_bc44__testmultiplegenomes.RAST.CDS.1190 or Photobacterium_phosphoreum_S49_bc44__testmultiplegenomes.RAST.CDS.4279 or Photobacterium_phosphoreum_S49_bc44__testmultiplegenomes.RAST.CDS.39 or Photobacterium_phosphoreum_S49_bc44__testmultiplegenomes.RAST.CDS.4281

2. 2 5 Diamino 6 hydroxy 4 5 phosphoribosylamino pyrimidine 2 aminohydrolase, EC 3.5.4.26
   H2O + H+ + 2 5 Diamino 6 hydroxy 4 5 phosphoribosylamino pyrimidine => Ammonium + 5-Amino-6-(5'-phosphoribosylamino)uracil  (cytosol)
   Genes: Photobacterium_phosphoreum_S49_bc44__testmultiplegenomes.RAST.CDS.1192 or Photobacterium_phosphoreum_S49_bc44__testmultiplegenomes.RAST.CDS.4244

3. 5 amino 6 5 phosphoribitylaminouracil NADP plus 1 oxidoreductase, EC 1.1.1.193
   Nicotinamide adenine dinucleotide phosphate + 5-Amino-6-(5'-phosphoribitylamino)uracil <=> H+ + Nicotinamide adenine dinucleotide phosphate - reduced + 5-Amino-6-(5'-phosphoribosylamino)uracil  (cytosol)
   Genes: Photobacterium_phosphoreum_S49_bc44__testmultiplegenomes.RAST.CDS.1192

4. D ribulose 5 phosphate formate lyase L 3 4 dihydroxybutan 2 one 4 phosphate forming, EC 4.1.99.12
   D-Ribulose 5-phosphate => H+ + Formate + 3,4-dihydroxy-2-butanone 4-phosphate  (cytosol)
   Genes: Photobacterium_phosphoreum_S49_bc44__testmultiplegenomes.RAST.CDS.1190 or Photobacterium_phosphoreum_S49_bc44__testmultiplegenomes.RAST.CDS.4279

5. 5 amino 6 D ribitylaminouracil butanedionetransferase, EC 2.5.1.78
   4-(1-D-Ribitylamino)-5-aminouracil + 3,4-dihydroxy-2-butanone 4-phosphate => 2 H2O + H+ + Phosphate + 6,7-Dimethyl-8-(1-D-ribityl)lumazine  (cytosol)
   Genes: Photobacterium_phosphoreum_S49_bc44__testmultiplegenomes.RAST.CDS.1189 or Photobacterium_phosphoreum_S49_bc44__testmultiplegenomes.RAST.CDS.4280

6. 6 7 Dimethyl 8 1 D ribityllumazine 6 7 dimethyl 8 1 D ribityllumazine 2 3 butanediyltransferase, EC 2.5.1.9
   H+ + 2 6,7-Dimethyl-8-(1-D-ribityl)lumazine => Riboflavin + 4-(1-D-Ribitylamino)-5-aminouracil  (cytosol)
   Genes: Photobacterium_phosphoreum_S49_bc44__testmultiplegenomes.RAST.CDS.1191 or Photobacterium_phosphoreum_S49_bc44__testmultiplegenomes.RAST.CDS.546

7. ATP riboflavin 5 phosphotransferase, EC 2.7.1.26
   ATP + Riboflavin <=> H+ + ADP + FMN  (cytosol)
   Genes: Photobacterium_phosphoreum_S49_bc44__testmultiplegenomes.RAST.CDS.1383

8. ATP FMN adenylyltransferase, EC 2.7.7.2
   ATP + FMN => Diphosphate + Flavin adenine dinucleotide oxidized  (cytosol)
   Genes: Photobacterium_phosphoreum_S49_bc44__testmultiplegenomes.RAST.CDS.1383

9. 2 5 diamino 6 ribitylamino 43H pyrimidinone 5 phosphate deaminase, EC 3.5.4.-
   H2O + H+ + 2,5-diamino-6-ribitylamino-4(3H)-pyrimidinone 5'-phosphate => Ammonium + 5-Amino-6-(5'-phosphoribitylamino)uracil  (cytosol)
   Genes: Photobacterium_phosphoreum_S49_bc44__testmultiplegenomes.RAST.CDS.4244 or Photobacterium_phosphoreum_S49_bc44__testmultiplegenomes.RAST.CDS.1192

Genes: Photobacterium_phosphoreum_S49_bc44__testmultiplegenomes.RAST.CDS.1191, Photobacterium_phosphoreum_S49_bc44__testmultiplegenomes.RAST.CDS.546, Photobacterium_phosphoreum_S49_bc44__testmultiplegenomes.RAST.CDS.1383, Photobacterium_phosphoreum_S49_bc44__testmultiplegenomes.RAST.CDS.1190, Photobacterium_phosphoreum_S49_bc44__testmultiplegenomes.RAST.CDS.4279, Photobacterium_phosphoreum_S49_bc44__testmultiplegenomes.RAST.CDS.39, Photobacterium_phosphoreum_S49_bc44__testmultiplegenomes.RAST.CDS.4281, Photobacterium_phosphoreum_S49_bc44__testmultiplegenomes.RAST.CDS.1192, Photobacterium_phosphoreum_S49_bc44__testmultiplegenomes.RAST.CDS.4244, Photobacterium_phosphoreum_S49_bc44__testmultiplegenomes.RAST.CDS.1189, Photobacterium_phosphoreum_S49_bc44__testmultiplegenomes.RAST.CDS.4280

Subsystem: Riboflavin metabolism